Protein lipoylation via endogenous pathway in Glutamicibacter uratoxydans

Class: Protein modification. Proteins placed by automatic annotation (unreviewed entries).

Sub-pathway: protein N(6)-(lipoyl)lysine from octanoyl-[acyl-carrier-protein]
Step 1 of 2: lipoyl(octanoyl) transferase (EC 2.3.1.181). Genes: lipB (AUR04nite_25550, A0A4Y4DQW0)
  octanoyl-[ACP] + L-lysyl-[protein] = N(6)-octanoyl-L-lysyl-[protein] + holo-[ACP] + H(+) [RHEA:17665]
Step 2 of 2: lipoyl synthase (EC 2.8.1.8). Genes: lipA (AUR04nite_25560, A0A4Y4DT00)
  [[Fe-S] cluster scaffold protein carrying a second [4Fe-4S](2+) cluster] + N(6)-octanoyl-L-lysyl-[protein] + 2 oxidized [2Fe-2S]-[ferredoxin] + 2 S-adenosyl-L-methionine + 4 H(+) = [[Fe-S] cluster scaffold protein] + N(6)-[(R)-dihydrolipoyl]-L-lysyl-[protein] + 4 Fe(3+) + 2 hydrogen sulfide + 2 5'-deoxyadenosine + 2 L-methionine + 2 reduced [2Fe-2S]-[ferredoxin] [RHEA:16585]
